Organism: Brachypodium distachyon
Source: MapMan bin assignment (PLAZA 5.0)

Benzoyl-CoA ligase (2):
- LOC100831811 (butyrate--CoA ligase AAE11, peroxisomal)
- LOC100835277 (benzoate--CoA ligase, peroxisomal)

MapMan bin: Clade-specific metabolism > Brassicaceae > glucosinolate biosynthesis > secondary modifications
Identifier: 30.1.1.10
Parent bin: Clade-specific metabolism > Brassicaceae > glucosinolate biosynthesis
Child terms with annotated genes: Clade-specific metabolism > Brassicaceae > glucosinolate biosynthesis > secondary modifications > benzoyl-CoA ligase (BZO1) (2)
